7,8-dihydroneopterin triphosphate biosynthesis in Staphylococcus shinii

Class: Cofactor biosynthesis. Proteins placed by automatic annotation (unreviewed entries).

Sub-pathway: 7,8-dihydroneopterin triphosphate from GTP
Step 1 of 1: GTP cyclohydrolase I (EC 3.5.4.16). Genes: folE2 (BU112_04870, A0A418IH14)
  GTP + H2O = 7,8-dihydroneopterin 3'-triphosphate + formate + H(+) [RHEA:17473]
